Tyrosine, Tryptophan, and Phenylalanine Metabolism in Paraburkholderia xenovorans LB400
Subsystem of EMBL GEMs Paraburkholderia xenovorans LB400, a genome-scale metabolic model of Paraburkholderia xenovorans LB400. It holds 20 reactions and 40 genes.
The model file names no subsystems; reactions are grouped by the subsystem or pathway that their identifiers have in BiGG, VMH, KEGG or MetaCyc, so a group may be only a fragment of its pathway.

1. 3-deoxy-D-arabino-heptulosonate 7-phosphate synthetase, EC 2.5.1.54
   D-Erythrose 4-phosphate + H2O + Phosphoenolpyruvate -> 2-Dehydro-3-deoxy-D-arabino-heptonate 7-phosphate + Phosphate  (cytosol)
   Genes: WP_011486849.1 or WP_011492302.1

2. 3-dehydroquinate synthase, EC 4.2.3.4
   2-Dehydro-3-deoxy-D-arabino-heptonate 7-phosphate -> 3-Dehydroquinate + Phosphate  (cytosol)
   Genes: WP_011494046.1 or WP_063719345.1

3. 3-dehydroquinate dehydratase, irreversible, EC 4.2.1.10
   3-Dehydroquinate -> 3-Dehydroshikimate + H2O  (cytosol)
   Genes: WP_011489876.1 or WP_040124540.1

4. Shikimate dehydrogenase, EC 1.1.1.282
   3-Dehydroshikimate + H+ + NADPH <-> NADP+ + Shikimate  (cytosol)
   Genes: WP_011489871.1 or WP_011492373.1 or WP_011494007.1

5. Shikimate kinase, EC 2.7.1.71
   ATP + Shikimate -> ADP + H+ + Shikimate 5-phosphate  (cytosol)
   Genes: WP_011489104.1 or WP_011490030.1 or WP_011494015.1 or WP_011494046.1

6. 3-phosphoshikimate 1-carboxyvinyltransferase, EC 2.5.1.19
   Phosphoenolpyruvate + Shikimate 5-phosphate <-> 5-O-(1-Carboxyvinyl)-3-phosphoshikimate + Phosphate  (cytosol)
   Genes: WP_011489481.1 or WP_038457466.1

7. Chorismate synthase, EC 4.2.3.5
   5-O-(1-Carboxyvinyl)-3-phosphoshikimate -> Chorismate + Phosphate  (cytosol)
   Genes: WP_011489158.1

8. Anthranilate synthase, EC 4.1.3.27
   Chorismate + L-Glutamine -> Anthranilate + L-Glutamate + H+ + Pyruvate  (cytosol)
   Genes: WP_038457453.1 or (WP_011489939.1 and WP_011489940.1)

9. Anthranilate phosphoribosyltransferase, EC 2.4.2.18
   Anthranilate + 5-Phospho-alpha-D-ribose 1-diphosphate -> Diphosphate + N-(5-Phospho-D-ribosyl)anthranilate  (cytosol)
   Genes: WP_011486690.1 or WP_038458510.1

10. Phosphoribosylanthranilate isomerase (irreversible), EC 5.3.1.24
   N-(5-Phospho-D-ribosyl)anthranilate -> 1-(2-Carboxyphenylamino)-1-deoxy-D-ribulose 5-phosphate  (cytosol)
   Genes: WP_011490496.1

11. Indole-3-glycerol-phosphate synthase, EC 4.1.1.48
   1-(2-Carboxyphenylamino)-1-deoxy-D-ribulose 5-phosphate + H+ -> C'-(3-Indolyl)-glycerol 3-phosphate + CO2 + H2O  (cytosol)
   Genes: WP_011489942.1

12. Tryptophan synthase (indoleglycerol phosphate), EC 4.2.1.20
   C'-(3-Indolyl)-glycerol 3-phosphate + L-Serine -> Glyceraldehyde 3-phosphate + H2O + L-Tryptophan  (cytosol)
   Genes: WP_011490497.1 and WP_011490499.1

13. Tryptophan synthase (indoleglycerol phosphate), EC 4.2.1.20
   C'-(3-Indolyl)-glycerol 3-phosphate -> Glyceraldehyde 3-phosphate + Indole  (cytosol)
   Genes: WP_011490499.1

14. Tryptophan synthase (indole), EC 4.2.1.20
   Indole + L-Serine -> H2O + L-Tryptophan  (cytosol)
   Genes: WP_011490497.1

15. Phenylalanine transaminase, EC 2.6.1.9
   2-Oxoglutarate + L-Phenylalanine <-> L-Glutamate + Phenylpyruvate  (cytosol)
   Genes: WP_011486972.1 or WP_011487517.1 or WP_011487541.1 or WP_011487843.1 or WP_011489483.1 or WP_011490786.1 or WP_011492053.1 or WP_011492333.1 or WP_011492551.1 or WP_011492575.1 or WP_011492861.1 or WP_011493242.1 or WP_038457392.1

16. Tyrosine transaminase, EC 2.6.1.1, 2.6.1.5, 2.6.1.57
   2-Oxoglutarate + L-Tyrosine <-> 3-(4-Hydroxyphenyl)pyruvate + L-Glutamate  (cytosol)
   Genes: WP_011486972.1 or WP_011487517.1 or WP_011487541.1 or WP_011487843.1 or WP_011489483.1 or WP_011492053.1 or WP_011492333.1 or WP_011492575.1 or WP_011493242.1 or WP_038457392.1

17. Chorismate mutase, EC 5.4.99.5
   Chorismate -> Prephenate  (cytosol)
   Genes: WP_011489484.1 or WP_011489540.1

18. Prephenate dehydrogenase, EC 1.3.1.12
   NAD+ + Prephenate -> 3-(4-Hydroxyphenyl)pyruvate + CO2 + NADH  (cytosol)
   Genes: WP_038457466.1

19. Prephenate dehydratase, EC 4.2.1.91
   H+ + Prephenate -> CO2 + H2O + Phenylpyruvate  (cytosol)
   Genes: WP_011489484.1

20. Indole 3 pyruvate decarboxylase, EC 4.1.1.74
   H+ + Indolepyruvate <-> CO2 + Indole 3 acetaldehyde  (cytosol)
   Genes: WP_011493090.1

Genes: WP_011486690.1, WP_038458510.1, WP_038457453.1, WP_011489939.1, WP_011489940.1, WP_011489484.1, WP_011489540.1, WP_011489158.1, WP_011486849.1, WP_011492302.1, WP_011494046.1, WP_063719345.1, WP_011489876.1, WP_040124540.1, WP_011489942.1, WP_011493090.1, WP_011486972.1, WP_011487517.1, WP_011487541.1, WP_011487843.1, WP_011489483.1, WP_011490786.1, WP_011492053.1, WP_011492333.1, WP_011492551.1, WP_011492575.1, WP_011492861.1, WP_011493242.1, WP_038457392.1, WP_038457466.1, WP_011490496.1, WP_011489481.1, WP_011489871.1, WP_011492373.1, WP_011494007.1, WP_011489104.1, WP_011490030.1, WP_011494015.1, WP_011490497.1, WP_011490499.1